Organism: Glaucidium brasilianum. Proteins placed by automatic annotation (unreviewed entries).

Member: dihydropyrimidine dehydrogenase (NADP(+)) (EC 1.3.1.2). Genes: Dpyd (GLABRA_R00024, A0A7L0R7X3)
  5,6-dihydrothymine + NADP(+) = thymine + NADPH + H(+) [RHEA:58284]
  5,6-dihydrouracil + NADP(+) = uracil + NADPH + H(+) [RHEA:18093]

Pathway: beta-alanine biosynthesis (amino-acid biosynthesis) in Glaucidium brasilianum.
